Transport, Outer Membrane Porin in Enterococcus thailandicus F0711D 46
Subsystem of EMBL GEMs Enterococcus thailandicus F0711D 46, a genome-scale metabolic model of Enterococcus thailandicus F0711D 46. It holds 32 reactions and 1 gene.
The model file names no subsystems; reactions are grouped by the subsystem or pathway that their identifiers have in BiGG, VMH, KEGG or MetaCyc, so a group may be only a fragment of its pathway.

reaction | equation | compartment | EC | gene rule | PMID
LalaDgluMdap (tripeptide) transport via diffusion (extracellular to periplasm) | L-alanine-D-glutamate-meso-2,6-diaminoheptanedioate [extracellular space] ⇌ L-alanine-D-glutamate-meso-2,6-diaminoheptanedioate [periplasm] | several | - | - | -
LalaDgluMdapDala (pentapeptide) transport via diffusion (extracellular to periplasm) | L-alanine-D-glutamate-meso-2,6-diaminoheptanedioate-D-alanine [extracellular space] ⇌ L-alanine-D-glutamate-meso-2,6-diaminoheptanedioate-D-alanine [periplasm] | several | - | - | -
N-acetylmuramate transport via diffusion (extracellular to periplasm) | N-Acetylmuramate [extracellular space] → N-Acetylmuramate [periplasm] | several | - | - | -
Adenine transport via diffusion (extracellular to periplasm) | Adenine [extracellular space] ⇌ Adenine [periplasm] | several | - | - | -
D-alanyl-D-alanine (DalaDala) transport via diffusion (extracellular to periplasm) | D-Alanyl-D-alanine [extracellular space] ⇌ D-Alanyl-D-alanine [periplasm] | several | - | - | -
L-alanine transport via diffusion (extracellular to periplasm) | L-Alanine [extracellular space] ⇌ L-Alanine [periplasm] | several | - | - | -
GlcNAc-anhMurNAc transport via diffusion (extracellular to periplasm) | N-Acetyl-D-glucosamine(anhydrous)N-Acetylmuramic acid [extracellular space] ⇌ N-Acetyl-D-glucosamine(anhydrous)N-Acetylmuramic acid [periplasm] | several | - | - | -
L-arabinose transport via diffusion (extracellular to periplasm) | L-Arabinose [extracellular space] ⇌ L-Arabinose [periplasm] | several | - | - | -
Beta-alanine transport via diffusion (extracellular to periplasm) | Beta-Alanine [extracellular space] ⇌ Beta-Alanine [periplasm] | several | - | - | -
Calcium (Ca+2) transport via diffusion (extracellular to periplasm) | Calcium [extracellular space] ⇌ Calcium [periplasm] | several | 3.6.3.8 | - | -
Cadmium (Cd+2) transport via diffusion (extracellular to periplasm) | Cadmium [extracellular space] ⇌ Cadmium [periplasm] | several | - | - | -
Cellobiose transport transport via diffusion extracellular to periplasm | Cellobiose [extracellular space] ⇌ Cellobiose [periplasm] | several | - | WP_067482046.1 | -
Cellobiose transport via permease | Cellobiose [periplasm] → Cellobiose [cytosol] | several | - | - | -
Chloride (Cl-1) transport via diffusion (extracellular to periplasm) | Chloride [extracellular space] ⇌ Chloride [periplasm] | several | - | - | -
L-carnitine transport via diffusion (extracellular to periplasm) | L-Carnitine [extracellular space] ⇌ L-Carnitine [periplasm] | several | - | - | -
Copper (Cu+2) transport via diffusion (extracellular to periplasm) | Cu2+ [extracellular space] ⇌ Cu2+ [periplasm] | several | - | - | -
L-cysteine transport via diffusion (extracellular to periplasm) | L-Cysteine [extracellular space] ⇌ L-Cysteine [periplasm] | several | - | - | -
D-arabinose transport via diffusion (extracellular to periplasm) | D Arabinose [extracellular space] ⇌ D Arabinose [periplasm] | several | - | WP_067482046.1 | -
D-serine transport via diffusion (extracellular to periplasm) | D-Serine [extracellular space] ⇌ D-Serine [periplasm] | several | - | - | -
D-glucuronat transport via diffusion (extracellular to periplasm) | D-Glucuronate [extracellular space] ⇌ D-Glucuronate [periplasm] | several | - | - | -
Glycine transport via diffusion (extracellular to periplasm) | Glycine [extracellular space] ⇌ Glycine [periplasm] | several | - | - | -
H2O transport via diffusion (extracellular to periplasm) | H2O [extracellular space] ⇌ H2O [periplasm] | several | - | none (spontaneous) | -
3-hydroxycinnamic acid transport via diffusion (extracellular to periplasm) | 3-hydroxycinnamic acid [extracellular space] ⇌ 3-hydroxycinnamic acid [periplasm] | several | - | - | -
3-(3-hydroxyphenyl)propionate transport via diffusion (extracellular to periplasm) | 3-(3-hydroxy-phenyl)propionate [extracellular space] ⇌ 3-(3-hydroxy-phenyl)propionate [periplasm] | several | - | - | -
Magnesium (Mg+2) transport via diffusion (extracellular to periplasm) | Magnesium [extracellular space] ⇌ Magnesium [periplasm] | several | - | - | -
Ammonia transport via diffusion (extracellular to periplasm) | Ammonium [extracellular space] ⇌ Ammonium [periplasm] | several | - | none (spontaneous) | -
Nitrite transport via diffusion (extracellular to periplasm) | Nitrite [extracellular space] ⇌ Nitrite [periplasm] | several | - | - | -
L-phenylalanine transport via diffusion (extracellular to periplasm) | L-Phenylalanine [extracellular space] ⇌ L-Phenylalanine [periplasm] | several | - | - | -
Putrescine transport via diffusion (extracellular to periplasm) | Putrescine [extracellular space] ⇌ Putrescine [periplasm] | several | - | - | -
Sucrose transport transport via diffusion (extracellular to periplasm) | Sucrose [extracellular space] ⇌ Sucrose [periplasm] | several | - | - | -
Sucrose transport via permease | Sucrose [periplasm] → Sucrose [cytosol] | several | - | - | -
L-tryptophan transport via diffusion (extracellular to periplasm) | L-Tryptophan [extracellular space] ⇌ L-Tryptophan [periplasm] | several | - | - | -